Acetyl-CoA biosynthesis in Yersinia thracica

Class: Metabolic intermediate biosynthesis. Proteins placed by automatic annotation (unreviewed entries).

Sub-pathway: acetyl-CoA from acetate
Step 1 of 2: acetate kinase (EC 2.7.2.1). Genes: ack (ERS008472_00980, A0A0T9N7L4)
  acetate + ATP = acetyl phosphate + ADP [RHEA:11352]
Step 2 of 2: phosphate acetyltransferase (EC 2.3.1.8). Genes: pta (ERS008472_00979, A0A0T9NQQ1)
  acetyl-CoA + phosphate = acetyl phosphate + CoA [RHEA:19521]
